Phosphatidylethanolamine biosynthesis in Urocynchramus pylzowi

Class: Phospholipid metabolism. Proteins placed by automatic annotation (unreviewed entries).

Other members. Genes: Pcyt2 (UROPYL_R06140, A0A7K5T3C0), Pisd (UROPYL_R01549, A0A7K5T7D1)
